Receptor: K4CUB2
Organism: Solanum lycopersicum

Ligands in cell-cell communication lists:
1. K4C1K9: listed by PlantPhoneDB; from orthologs
2. K4DA96: listed by PlantPhoneDB; from orthologs